A KEGG organism pathway
Organism: Pieris napi (green-veined white) (Eukaryotes > Animals > Insects > Lepidoptera)
Derived from the reference map by orthology, which does not show that the pathway is active here.

[Interactions and regulation (reference wiring, genes placed by orthology)]
  ptc inhibits smo.
  hh activates ptc by binding.
  Su(fu) binds ci.
  cos binds ci, fu, Pka-C1 group (Pka-C1, 125061431 [PKA], 125061433 [PKA], 125061434 [PKA], 125050890 [PKA]), CKIalpha/gish/dco and sgg.
  sgg activates ci by phosphorylation.
  CKIalpha/gish/dco activates ci by phosphorylation.
  Pka-C1 group activates ci by phosphorylation.
  Smurf activates ptc.
  fu inhibits Su(fu).
  fu activates cos and ci by phosphorylation.
  Su(fu) inhibits ci.
  cos binds smo.
  CKIalpha/gish/dco activates smo by phosphorylation.
  Pka-C1 group activates smo by phosphorylation.
  Gprk2 activates smo by phosphorylation.
  The complex of slmb + Cul1 + SkpA + Roc1a ubiquitinates ci.
  ci represses expression of rdx/125051704 [SPOP], ptc, dpp and Inv/125062774 [EN].
  The complex of Cul3 + rdx/125051704 [SPOP] ubiquitinates ci.
  ci induces expression of rdx/125051704 [SPOP], ptc, dpp and Inv/125062774 [EN].

[Genes]
  ptc (125048841): protein patched [K06225]
  smo (125060709): protein smoothened [K06226]
  cos (125055026): kinesin-like protein costa [K06227]
  fu (125053234): serine/threonine-protein kinase fused [K06228; EC 2.7.11.1]
  Pka-C1 (125052544): cAMP-dependent protein kinase catalytic subunit 1 [K04345; EC 2.7.11.11]
  125061431: cAMP-dependent protein kinase catalytic subunit alpha-like [K04345; EC 2.7.11.11]
  125061433: cAMP-dependent protein kinase catalytic subunit alpha-like [K04345; EC 2.7.11.11]
  125061434: cAMP-dependent protein kinase catalytic subunit beta-like [K04345; EC 2.7.11.11]
  125050890: cAMP-dependent protein kinase catalytic subunit 1-like [K04345; EC 2.7.11.11]
  CKIalpha (125054323): casein kinase I-like isoform X1 [K08957; EC 2.7.11.1]
  gish (125050708): casein kinase I isoform X1 [K08958; EC 2.7.11.1]
  dco (125057027): casein kinase I [K08960; EC 2.7.11.1]
  sgg (125051966): glycogen synthase kinase-3 beta-like isoform X1 [K03083; EC 2.7.11.26]
  ci (125059059): transcriptional activator cubitus interruptus isoform X1 [K16799]
  Su(fu) (125058652): suppressor of fused homolog [K06229]
  slmb (125058741): F-box/WD repeat-containing protein 11 isoform X1 [K03362]
  Cul1 (125055159): cullin-1 [K03347]
  SkpA (125061479): S-phase kinase-associated protein 1 [K03094]
  Roc1a (125061084): RING-box protein 1A [K03868; EC 2.3.2.32]
  rdx (125063222): speckle-type POZ protein isoform X1 [K10523]
  125051704: speckle-type POZ protein-like [K10523]
  dpp (125055028): protein decapentaplegic [K04662]
  125062774: segmentation polarity homeobox protein engrailed-like [K09319]
  Inv (125062283): homeobox protein invected-like isoform X1 [K09319]
  hh (125053203): indian hedgehog B protein [K06224]
  disp (125060393): protein dispatched [K24680]
  Smurf (125049716): E3 ubiquitin-protein ligase SMURF2 [K04678; EC 2.3.2.26]
  Gprk2 (125063208): G protein-coupled receptor kinase 2 isoform X1 [K08291; EC 2.7.11.16]
  Cul3 (125056419): cullin-3-B isoform X1 [K03869]

Name of this pathway: Hedgehog signaling pathway - fly - Pieris napi (green-veined white)
KEGG pathway pnap04341
Class: Environmental Information Processing > Signal transduction
